Histidine metabolism in Verticillium albo-atrum (strain VaMs.102 / ATCC MYA-4576 / FGSC 10136)
Subsystem of Path2Models BMID000000142552, a genome-scale metabolic model of Verticillium albo-atrum (strain VaMs.102 / ATCC MYA-4576 / FGSC 10136). It holds 13 reactions and 11 genes.
The model assigns no subsystems; reactions are grouped by the KEGG pathway of their KEGG reaction, so a group may be only a fragment of its pathway. Arrows are two-way because the pipeline did not curate directions.

reaction | equation | compartment | EC | gene rule | PMID
N-Methylhistamine:oxygen oxidoreductase (deaminating) (copper-containing) | H2O + N(tele)-methylhistaminium + dioxygen <=> NH4(+) + hydrogen peroxide + 1-methylimidazole-4-acetaldehyde | intracellular | 1.4.3.4 | VDBG_09103 or VDBG_09435 | -
1-(5-phospho-D-ribosyl)-ATP:diphosphate phospho-alpha-D-ribosyl-transferase | ATP + 5-phosphoribosyl diphosphate <=> diphosphate(3-) + 1-(5-phospho-D-ribosyl)-ATP | intracellular | 2.4.2.17 | VDBG_04457 | -
Phosphoribosyl-ATP pyrophosphohydrolase | H(+) + diphosphate(3-) + 1-(5-phosphoribosyl)-5'-AMP <=> 1-(5-phospho-D-ribosyl)-ATP + H2O | intracellular | 3.6.1.31 | VDBG_07236 | -
5-Amino-2-oxopentanoate:2-oxoglutarate aminotransferase | 3-(imidazol-4-yl)-2-oxopropyl phosphate(2-) + L-glutamate <=> L-histidinol phosphate(1-) + 2-oxoglutarate | intracellular | 2.6.1.9 | VDBG_00987 | -
L-Histidinol-phosphate phosphohydrolase | L-histidinol(1+) + phosphate <=> L-histidinol phosphate(1-) + H2O | intracellular | 3.1.3.15 | VDBG_08243 | -
D-erythro-1-(Imidazol-4-yl)glycerol 3-phosphate hydro-lyase | 3-(imidazol-4-yl)-2-oxopropyl phosphate(2-) + H2O <=> D-erythro-1-(imidazol-4-yl)glycerol 3-phosphate(2-) | intracellular | 4.2.1.19 | VDBG_00200 | -
R04558 | H(+) + D-erythro-1-(imidazol-4-yl)glycerol 3-phosphate(2-) + 5-amino-1-(5-phospho-D-ribosyl)imidazole-4-carboxamide(2-) + L-glutamate <=> 5-[(5-phospho-1-deoxy-D-ribulos-1-ylimino)methylamino]-1-(5-phospho-D-ribosyl)imidazole-4-carboxamide + L-glutamine zwitterion | intracellular | 2.4.2.-, 4.1.3.- | VDBG_00410 | -
N-(5'-Phospho-D-ribosylformimino)-5-amino-1- (5''-phospho-D-ribosyl)-4-imidazolecarboxamide ketol-isomerase | 1-(5-phospho-D-ribosyl)-5-[(5-phospho-D-ribosylamino)methylideneamino]imidazole-4-carboxamide(4-) <=> 5-[(5-phospho-1-deoxy-D-ribulos-1-ylimino)methylamino]-1-(5-phospho-D-ribosyl)imidazole-4-carboxamide | intracellular | 5.3.1.16 | VDBG_08889 | -
1-(5-phospho-D-ribosyl)-AMP 1,6-hydrolase | 1-(5-phospho-D-ribosyl)-5-[(5-phospho-D-ribosylamino)methylideneamino]imidazole-4-carboxamide(4-) <=> 1-(5-phosphoribosyl)-5'-AMP + H2O | intracellular | 3.5.4.19 | VDBG_07236 | -
L-histidine carboxy-lyase (histamine-forming) | H(+) + L-histidine zwitterion <=> CO(2) + histaminium | intracellular | 4.1.1.22, 4.1.1.28 | VDBG_08323 | -
Imidazole acetaldehyde:NAD+ oxidoreductase | 2 H(+) + NADH(2-) + imidazole-4-acetate <=> imidazole-4-acetaldehyde + H2O + NAD(+) | intracellular | 1.2.1.3 | VDBG_01542 | -
L-histidinal:NAD+ oxidoreductase | H2O + L-histidinal + NAD(+) <=> 2 H(+) + NADH(2-) + L-histidine zwitterion | intracellular | 1.1.1.23 | VDBG_07236 | -
L-Histidinol:NAD+ oxidoreductase | H(+) + NADH(2-) + L-histidinal <=> L-histidinol(1+) + NAD(+) | intracellular | 1.1.1.23 | VDBG_07236 | -